2666183.42 (emmamglass/ProbioticsAndWomensHealth): Ubiquinone and other terpenoid-quinone biosynthesis
Organism: Pseudomonas juntendi
25 reactions and 37 genes.
The model file names no subsystems; reactions are grouped by the subsystem or pathway that their identifiers have in BiGG, VMH, KEGG or MetaCyc, so a group may be only a fragment of its pathway.
The model names genes by KEGG entries, such as ppuh:B479_26315. These are probably homologs, not this organism's own genes.

1. chorismate pyruvate-lyase (4-hydroxybenzoate-forming), EC 4.1.3.40
   Chorismate → 4-Hydroxybenzoate + Pyruvate  (cytosol)
   Genes: ppuh:B479_26315

2. All-Trans-Octaprenyl-Diphosphate:4-Hydroxybenzoate 3-Octaprenyltransferase, EC 2.5.1.-, 2.5.1.39
   4-Hydroxybenzoate + Farnesylfarnesylgeraniol → 3-Octaprenyl-4-hydroxybenzoate + PPi + H+  (cytosol)
   Genes: ppg:PputGB1_5365

3. Polyisopentenylpyrolinate:4-hydroxybenzoate nonaprenyltransferase, EC 2.5.1.-, 2.5.1.39
   Polyprenyl diphosphate + 4-Hydroxybenzoate ⇌ PPi + H+ + 4-Hydroxy-3-polyprenylbenzoate  (cytosol)
   Genes: ppg:PputGB1_5365

4. 4-hydroxy-3-polyprenylbenzoate carboxy-lyase, EC 4.1.1.-
   2-Polyprenylphenol + CO2 ⇌ 4-Hydroxy-3-polyprenylbenzoate + H+  (cytosol)
   Genes: ppu:PP_0548 or pput:L483_31235

5. R05614, EC 2.1.1.64
   2-Octaprenyl-3-methyl-5-hydroxy-6-methoxy-1,4-benzoquinone + S-Adenosyl-L-methionine ⇌ Ubiquinone-8 + S-Adenosyl-homocysteine + 3 H+  (cytosol)
   Genes: dti:Desti_4723 or hau:Haur_4274 or ppg:PputGB1_1356 or cfon:HZU75_01175 or sten:CCR98_14225 or samy:DB32_003931 or bop:AXW83_03420

6. S-Adenosyl-L-Methionine:3-(All-Trans-Octaprenyl)Benzene-1,2-Diol 2-O-Methyltransferase, EC 2.1.1.222
   2-Octaprenyl-6-hydroxyphenol + S-Adenosyl-L-methionine ⇌ 2-Octaprenyl-6-methoxyphenol + S-Adenosyl-homocysteine + H+  (cytosol)
   Genes: dti:Desti_4723 or hau:Haur_4274 or ppg:PputGB1_1356 or cfon:HZU75_01175 or sten:CCR98_14225 or samy:DB32_003931 or bop:AXW83_03420

7. S-Adenosyl-L-Methionine:3-Polyprenylcatechol 1-O-Methyltransferase;, EC 2.1.1.-, 2.1.1.222
   3-Polyprenylcatechol + S-Adenosyl-L-methionine ⇌ 2-Polyprenyl-6-methoxyphenol + S-Adenosyl-homocysteine + H+  (cytosol)
   Genes: dti:Desti_4723 or hau:Haur_4274 or ppg:PputGB1_1356 or cfon:HZU75_01175 or sten:CCR98_14225 or samy:DB32_003931 or bop:AXW83_03420

8. R08781, EC 2.1.1.114, 2.1.1.64
   S-Adenosyl-L-methionine + 2-Polyprenyl-3-methyl-5-hydroxy-6-methoxy-1,4-benzoquinone ⇌ S-Adenosyl-homocysteine + Q  (cytosol)
   Genes: dti:Desti_4723 or hau:Haur_4274 or ppg:PputGB1_1356 or cfon:HZU75_01175 or sten:CCR98_14225 or samy:DB32_003931 or bop:AXW83_03420

9. R08774, EC 2.1.1.201
   S-Adenosyl-L-methionine + 2-Polyprenyl-6-methoxy-1,4-benzoquinone ⇌ 2-Polyprenyl-3-methyl-6-methoxy-1,4-benzoquinone + S-Adenosyl-homocysteine + H+  (cytosol)
   Genes: ppu:PP_5011 or haer:DU502_05910

10. S-Adenosyl-L-Methione:Demethylmenaquinone Methyltransferase, EC 2.1.1.163
   2dmmq7 + S-Adenosyl-L-methionine ⇌ S-Adenosyl-homocysteine + H+ + mql7  (cytosol)
   Genes: ppu:PP_5011 or haer:DU502_05910

11. S-adenosyl-L-methione:demethylmenaquinol methyltransferase, EC 2.1.1.163
   Demethylmenaquinol + S-Adenosyl-L-methionine ⇌ S-Adenosyl-homocysteine + H+ + Menaquinol  (cytosol)
   Genes: ppu:PP_5011 or haer:DU502_05910

12. Nadh:Menaquinone Oxidoreductase, EC 1.6.5.2
   NADH + H+ + mql7 ⇌ NAD + Menaquinol  (cytosol)
   Genes: sgv:B1H19_10390 or dex:HWD60_05920 or dgi:Desgi_2643 or ppu:PP_1644 or pfe:PSF113_2268 or esj:SJ05684_b55300 or dat:HRM2_16600

13. R08775, EC 1.14.13.-
   2-Polyprenyl-3-methyl-6-methoxy-1,4-benzoquinone + NADPH + O2 ⇌ 2-Polyprenyl-3-methyl-5-hydroxy-6-methoxy-1,4-benzoquinone + H2O + NADP  (cytosol)
   Genes: limn:HKT17_09980 or ppg:PputGB1_0457

14. R08773, EC 1.14.13.-
   O2 + 2-Polyprenyl-6-methoxyphenol ⇌ 2-Polyprenyl-6-methoxy-1,4-benzoquinone + H2O  (cytosol)
   Genes: ppg:PputGB1_5259

15. 4-Hydroxybenzoyl-CoA hydrolase, EC 3.1.2.23
   4-Hydroxybenzoyl-CoA + H2O → CoA + H+ + 4-Hydroxybenzoate  (cytosol)
   Genes: pfo:Pfl01_4406 or ppu:PP_1218

16. Tyrosine Transaminase, EC 2.6.1.1, 2.6.1.5, 2.6.1.57
   2-Oxoglutarate + L-Tyrosine ⇌ p-hydroxyphenylpyruvate + L-Glutamate  (cytosol)
   Genes: ppun:PP4_43410 or ppu:PP_3590 or tro:trd_A0452 or ppi:YSA_01878

17. 4-Hydroxyphenylpyruvate-Dioxygenase-Rxn.E, EC 1.13.11.27
   O2 + p-hydroxyphenylpyruvate → Homogentisate + CO2  (cytosol)
   Genes: ppun:PP4_33440 or pput:L483_13455 or paut:Pdca_45190

18. 5-Enolpyruvoyl-6-Hydroxy-2-Succinylcyclohex-3-Ene-1-Carboxylate Pyruvate-Lyase [(1R,6R)-6-Hydroxy-2-Succinylcyclohexa-2,4-Diene-1-Carboxylate-Forming], EC 4.2.99.20
   2-Succinyl-5-enolpyruvyl-6-hydroxy-3-cyclohexene-1-carboxylate → SHCHC + Pyruvate  (cytosol)
   Genes: bmyc:DJ92_1939

19. R08588, EC 1.21.-.-
   Dehypoxanthine futalosine → Cyclic de-hypoxanthine futalosine + 2 H+  (cytosol)
   Genes: tts:Ththe16_1102

20. rxn03397_c, EC 2.1.1.201
   2-Octaprenyl-6-methoxy-1,4-benzoquinone + S-Adenosyl-L-methionine → 2-Octaprenyl-3-methyl-6-methoxy-1,4-benzoquinone + S-Adenosyl-homocysteine + H+  (cytosol)
   Genes: ppu:PP_5011 or haer:DU502_05910

21. rxn04674, EC 2.1.1.163
   Demethylphylloquinone + S-Adenosyl-L-methionine → Vitamin K1 + S-Adenosyl-homocysteine + H+  (cytosol)
   Genes: ppu:PP_5011 or haer:DU502_05910

22. RXN-2562, EC 2.1.1.95
   delta-Tocopherol + S-Adenosyl-L-methionine → beta-Tocopherol + S-Adenosyl-homocysteine + H+  (cytosol)
   Genes: enn:FRE64_10070 or moc:BB934_00915

23. S-adenosyl-L-methionine:gamma-tocopherol 5-O-methyltransferase, EC 2.1.1.95
   gamma-Tocopherol + S-Adenosyl-L-methionine → Vitamin E + S-Adenosyl-homocysteine + H+  (cytosol)
   Genes: enn:FRE64_10070 or moc:BB934_00915

24. rxn03394, EC 1.14.13.-
   2-Octaprenylphenol + NADPH + O2 + H+ → 2-Octaprenyl-6-hydroxyphenol + H2O + NADP  (cytosol)
   Genes: ppun:PP4_52690

25. 2-polyprenylphenol,NADPH:oxygen oxidoreductase (6-hydroxylating)
   NADPH + O2 + H+ + 2-Polyprenylphenol ⇌ H2O + NADP + 3-Polyprenylcatechol  (cytosol)
   Genes: ppun:PP4_52690